MapMan bin: RNA processing > organelle machinery > RNA modification > tRNA modification > MnmA pathway
Species: Avicennia marina
Database: MapMan bin assignment (PLAZA 5.0)
Identifier: 16.11.3.1.1
Parent bin: RNA processing > organelle machinery > RNA modification > tRNA modification
Child terms with annotated genes: RNA processing > organelle machinery > RNA modification > tRNA modification > MnmA pathway > tRNA thiouridylase (1)

RNA processing > organelle machinery > RNA modification > tRNA modification > MnmA pathway > tRNA thiouridylase (1):
MSTRG.17590
